Pathway: Thiamine metabolism - Nissabacter sp. SGAir0207
KEGG pathway nig00730
Organism: Nissabacter sp. SGAir0207 (Prokaryotes > Bacteria > Enterobacteria > Nissabacter)
Genes are placed on KEGG's reference pathway by orthology. The organism may not use every step.
Class: Metabolism > Metabolism of cofactors and vitamins

Thiamine biosynthesis, prokaryotes, AIR (+ DXP/tyrosine) => TMP/TPP (module M00127, complete in this genome):
Step 1: Sulfur-carrier protein => Adenylyl-[sulfur-carrier protein]. Sulfur-carrier protein + ATP <=> Adenylyl-[sulfur-carrier protein] + Diphosphate (R07459, EC 2.7.7.73). Catalysed by sulfur carrier protein ThiS adenylyltransferase: C1N62_15985.
Step 2: Adenylyl-[sulfur-carrier protein] => Thiocarboxy-[sulfur-carrier protein]. [Enzyme]-S-sulfanylcysteine + Adenylyl-[sulfur-carrier protein] + Reduced acceptor <=> AMP + Thiocarboxy-[sulfur-carrier protein] + [Enzyme]-cysteine + Acceptor (R07461, EC 2.8.1.4). Catalysed by tRNA uracil 4-sulfurtransferase: C1N62_12860.
Step 3: New starting compound: L-Tyrosine => Iminoglycine. L-Tyrosine + S-Adenosyl-L-methionine + Reduced acceptor <=> Iminoglycine + 4-Cresol + 5'-Deoxyadenosine + L-Methionine + Acceptor (R10246, EC 4.1.99.19). Catalysed by 2-iminoacetate synthase: C1N62_16000.
Step 4: 1-Deoxy-D-xylulose 5-phosphate + Iminoglycine + Thiocarboxy-[sulfur-carrier protein] => 2-[(2R,5Z)-2-Carboxy-4-methylthiazol-5(2H)-ylidene]ethyl phosphate. 1-Deoxy-D-xylulose 5-phosphate + Iminoglycine + Thiocarboxy-[sulfur-carrier protein] <=> 2-[(2R,5Z)-2-Carboxy-4-methylthiazol-5(2H)-ylidene]ethyl phosphate + Sulfur-carrier protein + 2 H2O (R10247, EC 2.8.1.10). Catalysed by thiazole synthase: C1N62_15995.
Step 5: 2-[(2R,5Z)-2-Carboxy-4-methylthiazol-5(2H)-ylidene]ethyl phosphate => 2-(2-Carboxy-4-methylthiazol-5-yl)ethyl phosphate. Reaction R09977. No gene is listed for this step.
Step 6: New starting compound: Aminoimidazole ribotide => 4-Amino-2-methyl-5-(phosphooxymethyl)pyrimidine. Aminoimidazole ribotide + S-Adenosyl-L-methionine <=> 4-Amino-2-methyl-5-(phosphooxymethyl)pyrimidine + 5'-Deoxyadenosine + L-Methionine + Formate + CO (R03472, EC 4.1.99.17). Catalysed by phosphomethylpyrimidine synthase: C1N62_15975.
Step 7: 4-Amino-2-methyl-5-(phosphooxymethyl)pyrimidine => 4-Amino-5-hydroxymethyl-2-methylpyrimidine diphosphate. ATP + 4-Amino-2-methyl-5-(phosphooxymethyl)pyrimidine <=> ADP + 4-Amino-5-hydroxymethyl-2-methylpyrimidine diphosphate (R04509, EC 2.7.4.7). Catalysed by hydroxymethylpyrimidine/phosphomethylpyrimidine kinase: thiD (C1N62_04025).
Step 8: 4-Amino-5-hydroxymethyl-2-methylpyrimidine diphosphate + 2-(2-Carboxy-4-methylthiazol-5-yl)ethyl phosphate => Thiamin monophosphate. 4-Amino-5-hydroxymethyl-2-methylpyrimidine diphosphate + 2-(2-Carboxy-4-methylthiazol-5-yl)ethyl phosphate <=> Thiamin monophosphate + Diphosphate + CO2 (R10712, EC 2.5.1.3). Catalysed by thiamine-phosphate pyrophosphorylase: C1N62_15980.
Step 9: Thiamin monophosphate => Thiamin diphosphate. ATP + Thiamin monophosphate <=> ADP + Thiamin diphosphate (R00617, EC 2.7.4.16). Catalysed by thiamine-monophosphate kinase: C1N62_12890.

Thiamine salvage pathway, HMP/HET => TMP (module M00899, complete in this genome):
Step 1: 5-(2-Hydroxyethyl)-4-methylthiazole => 4-Methyl-5-(2-phosphooxyethyl)thiazole. ATP + 5-(2-Hydroxyethyl)-4-methylthiazole <=> ADP + 4-Methyl-5-(2-phosphooxyethyl)thiazole (R04448, EC 2.7.1.50). Catalysed by hydroxyethylthiazole kinase: C1N62_04020.
Step 2: New starting compound: 4-Amino-5-hydroxymethyl-2-methylpyrimidine => 4-Amino-2-methyl-5-(phosphooxymethyl)pyrimidine. ATP + 4-Amino-5-hydroxymethyl-2-methylpyrimidine <=> ADP + 4-Amino-2-methyl-5-(phosphooxymethyl)pyrimidine (R03471, EC 2.7.1.49). Catalysed by hydroxymethylpyrimidine/phosphomethylpyrimidine kinase: thiD.
Step 3: 4-Amino-2-methyl-5-(phosphooxymethyl)pyrimidine => 4-Amino-5-hydroxymethyl-2-methylpyrimidine diphosphate. Reaction R04509 (thiD), as in step 7 of module M00127.
Step 4: 4-Amino-5-hydroxymethyl-2-methylpyrimidine diphosphate + 4-Methyl-5-(2-phosphooxyethyl)thiazole => Thiamin monophosphate. 4-Amino-5-hydroxymethyl-2-methylpyrimidine diphosphate + 4-Methyl-5-(2-phosphooxyethyl)thiazole <=> Diphosphate + Thiamin monophosphate (R03223, EC 2.5.1.3). Catalysed by thiamine-phosphate pyrophosphorylase: C1N62_15980.

Further reactions:
  Thiamin monophosphate => Thiamine. Thiamin monophosphate + H2O <=> Thiamine + Orthophosphate (R02135, EC 3.1.3.100). Catalysed by ribosome biogenesis GTPase / thiamine phosphate phosphatase: C1N62_01750.
  Thiamin diphosphate => Thiamin monophosphate. Thiamin diphosphate + H2O <=> Thiamin monophosphate + Orthophosphate (R00615, EC 3.6.1.-). Catalysed by ribosome biogenesis GTPase / thiamine phosphate phosphatase: C1N62_01750.
  Thiamin diphosphate => Thiamin triphosphate. Thiamin diphosphate + ADP <=> Thiamin triphosphate + AMP (R11319, EC 2.7.4.3). Catalysed by adenylate kinase: C1N62_12595.
  Thiamine => Thiamin monophosphate. ATP + Thiamine <=> ADP + Thiamin monophosphate (R02134, EC 2.7.1.89). Catalysed by thiamine kinase: C1N62_10095.
  D-Glyceraldehyde 3-phosphate + Pyruvate => 1-Deoxy-D-xylulose 5-phosphate. Pyruvate + D-Glyceraldehyde 3-phosphate <=> 1-Deoxy-D-xylulose 5-phosphate + CO2 (R05636, EC 2.2.1.7). Catalysed by 1-deoxy-D-xylulose-5-phosphate synthase: C1N62_12875.
  [Enzyme]-cysteine + L-Cysteine => [Enzyme]-S-sulfanylcysteine. [Enzyme]-cysteine + L-Cysteine <=> [Enzyme]-S-sulfanylcysteine + L-Alanine (R07460, EC 2.8.1.7). Catalysed by cysteine desulfurase: C1N62_03885.

Modules complete in this genome:
  Thiamine biosynthesis, prokaryotes, AIR (+ DXP/tyrosine) => TMP/TPP (M00127)
  Thiamine salvage pathway, HMP/HET => TMP (M00899)
